# Photosynthesis > photophosphorylation > photosystem I > PS-I complex

Organism: Setaria viridis
Source: MapMan bin assignment (PLAZA 5.0)

Photosynthesis > photophosphorylation > photosystem I > PS-I complex > component PsaJ (1):
Sevir.6G242900

Photosynthesis > photophosphorylation > photosystem I > PS-I complex > component PsaK (1):
- LOC117846075 (photosystem I reaction center subunit psaK, chloroplastic)

Photosynthesis > photophosphorylation > photosystem I > PS-I complex > component PsaL (1):
- LOC117848636 (photosystem I reaction center subunit XI, chloroplastic)

Photosynthesis > photophosphorylation > photosystem I > PS-I complex > component PsaN (1):
- LOC117865346 (photosystem I reaction center subunit N, chloroplastic)

Photosynthesis > photophosphorylation > photosystem I > PS-I complex > component PsaO (1):
- LOC117863254 (photosystem I subunit O)

Photosynthesis > photophosphorylation > photosystem I > PS-I complex > component PsaD (1):
- LOC117840393 (photosystem I reaction center subunit II, chloroplastic)

Photosynthesis > photophosphorylation > photosystem I > PS-I complex > component PsaE (1):
- LOC117843923 (photosystem I reaction center subunit IV, chloroplastic)

Photosynthesis > photophosphorylation > photosystem I > PS-I complex > component PsaF (1):
LOC117839868

Photosynthesis > photophosphorylation > photosystem I > PS-I complex > component PsaG (1):
- LOC117842310 (photosystem I reaction center subunit V, chloroplastic)

Photosynthesis > photophosphorylation > photosystem I > PS-I complex > component PsaH (1):
LOC117850191

Identifier: 1.1.4.2
Parent bin: Photosynthesis > photophosphorylation > photosystem I
Child terms with annotated genes: Photosynthesis > photophosphorylation > photosystem I > PS-I complex > component PsaJ (1); Photosynthesis > photophosphorylation > photosystem I > PS-I complex > component PsaK (1); Photosynthesis > photophosphorylation > photosystem I > PS-I complex > component PsaL (1); Photosynthesis > photophosphorylation > photosystem I > PS-I complex > component PsaN (1); Photosynthesis > photophosphorylation > photosystem I > PS-I complex > component PsaO (1); Photosynthesis > photophosphorylation > photosystem I > PS-I complex > component PsaD (1); Photosynthesis > photophosphorylation > photosystem I > PS-I complex > component PsaE (1); Photosynthesis > photophosphorylation > photosystem I > PS-I complex > component PsaF (1); Photosynthesis > photophosphorylation > photosystem I > PS-I complex > component PsaG (1); Photosynthesis > photophosphorylation > photosystem I > PS-I complex > component PsaH (1)
